L-arginine biosynthesis in Allobranchiibius huperziae

Class: Amino-acid biosynthesis. Proteins placed by automatic annotation (unreviewed entries).

Sub-pathway: N(2)-acetyl-L-ornithine from L-glutamate
Step 1 of 4: amino-acid N-acetyltransferase (EC 2.3.1.1); glutamate N-acetyltransferase (EC 2.3.1.35). Genes: argJ (HNR15_001379, A0A853DA98)
  L-glutamate + acetyl-CoA = N-acetyl-L-glutamate + CoA + H(+) [RHEA:24292]
  N(2)-acetyl-L-ornithine + L-glutamate = N-acetyl-L-glutamate + L-ornithine [RHEA:15349]
Step 2 of 4: acetylglutamate kinase (EC 2.7.2.8). Genes: argB (HNR15_001380, A0A853DCX0)
  N-acetyl-L-glutamate + ATP = N-acetyl-L-glutamyl 5-phosphate + ADP [RHEA:14629]
Step 3 of 4: N-acetyl-gamma-glutamyl-phosphate reductase (EC 1.2.1.38). Genes: argC (HNR15_001378, A0A853DJT3)
  N-acetyl-L-glutamate 5-semialdehyde + phosphate + NADP(+) = N-acetyl-L-glutamyl 5-phosphate + NADPH + H(+) [RHEA:21588]
Step 4 of 4: acetylornithine transaminase (EC 2.6.1.11). Genes: argD (HNR15_001381, A0A853DBX5)
  N(2)-acetyl-L-ornithine + 2-oxoglutarate = N-acetyl-L-glutamate 5-semialdehyde + L-glutamate [RHEA:18049]

Sub-pathway: carbamoyl phosphate from bicarbonate
Step 1 of 1: carbamoyl-phosphate synthase (glutamine-hydrolyzing) (EC 6.3.5.5). Genes: carA (HNR15_001429, A0A853DAD8)
  hydrogencarbonate + L-glutamine + 2 ATP + H2O = carbamoyl phosphate + L-glutamate + 2 ADP + phosphate + 2 H(+) [RHEA:18633]
  L-glutamine + H2O = L-glutamate + NH4(+) [RHEA:15889]
Step 1 of 1: carbamoyl-phosphate synthase (glutamine-hydrolyzing) (EC 6.3.5.5); carbamoyl-phosphate synthase (ammonia) (EC 6.3.4.16). Genes: carB (HNR15_001430, A0A853DD13)
  hydrogencarbonate + L-glutamine + 2 ATP + H2O = carbamoyl phosphate + L-glutamate + 2 ADP + phosphate + 2 H(+) [RHEA:18633]
  hydrogencarbonate + NH4(+) + 2 ATP = carbamoyl phosphate + 2 ADP + phosphate + 2 H(+) [RHEA:18029]

Sub-pathway: L-arginine from L-ornithine and carbamoyl phosphate
Step 2 of 3: argininosuccinate synthase (EC 6.3.4.5). Genes: argG (HNR15_001400, A0A853DCY2)
  L-citrulline + L-aspartate + ATP = 2-(N(omega)-L-arginino)succinate + AMP + diphosphate + H(+) [RHEA:10932]
Step 3 of 3: argininosuccinate lyase (EC 4.3.2.1). Genes: argH (HNR15_001384, A0A853DHY9)
  2-(N(omega)-L-arginino)succinate = fumarate + L-arginine [RHEA:24020]

Not placed at a step:
Other members. Genes: argR (HNR15_001383, A0A853DI62)
